Zpz_sc03359.1.g00040.1.sm.mk targets (part 1 of 16)
Zoysia pacifica, PlantRegMap

Genes with the motif in their promoter (13281):
Zpz_sc01002.1.g00120.1.sm.mkhc, Zpz_sc01559.1.g00020.1.sm.mk, Zpz_sc02202.1.g00040.1.sm.mkhc, Zpz_sc00125.1.g00040.1.am.mk, Zpz_sc07317.1.g00010.1.am.mk, Zpz_sc00234.1.g00440.1.sm.mk, Zpz_sc01879.1.g00140.1.sm.mkhc, Zpz_sc01158.1.g00200.1.sm.mk, Zpz_sc01752.1.g00010.1.sm.mk, Zpz_sc00899.1.g00130.1.am.mk, Zpz_sc02361.1.g00030.1.sm.mk, Zpz_sc00072.1.g00270.1.am.mkhc, Zpz_sc03192.1.g00010.1.am.mk, Zpz_sc00155.1.g00330.1.am.mkhc, Zpz_sc00895.1.g00020.1.sm.mk, Zpz_sc02010.1.g00070.1.sm.mk, Zpz_sc00992.1.g00140.1.am.mk, Zpz_sc01248.1.g00260.1.am.mk, Zpz_sc02239.1.g00050.1.am.mk, Zpz_sc02440.1.g00130.1.sm.mkhc, Zpz_sc01249.1.g00120.1.am.mk, Zpz_sc01521.1.g00070.1.sm.mkhc, Zpz_sc00872.1.g00010.1.am.mk, Zpz_sc00858.1.g00180.1.am.mkhc, Zpz_sc00418.1.g00260.1.sm.mkhc,
Zpz_sc00398.1.g00060.1.sm.mkhc, Zpz_sc01491.1.g00100.1.sm.mk, Zpz_sc00802.1.g00020.1.am.mk, Zpz_sc01915.1.g00010.1.sm.mkhc, Zpz_sc00192.1.g00350.1.am.mk, Zpz_sc01660.1.g00010.1.am.mk, Zpz_sc01004.1.g00080.1.am.mk, Zpz_sc02235.1.g00030.1.sm.mkhc, Zpz_sc00970.1.g00130.1.sm.mkhc, Zpz_sc00375.1.g00430.1.sm.mkhc, Zpz_sc01801.1.g00010.1.sm.mkhc, Zpz_sc01445.1.g00190.1.am.mk, Zpz_sc00182.1.g00010.1.am.mkhc, Zpz_sc01419.1.g00130.1.sm.mkhc, Zpz_sc00092.1.g00280.1.sm.mk, Zpz_sc00842.1.g00080.1.am.mkhc, Zpz_sc00838.1.g00120.1.am.mk, Zpz_sc01453.1.g00040.1.sm.mkhc, Zpz_sc02045.1.g00070.1.am.mk, Zpz_sc00182.1.g00110.1.sm.mk, Zpz_sc00537.1.g00220.1.am.mkhc, Zpz_sc00121.1.g00400.1.sm.mkhc, Zpz_sc03407.1.g00060.1.sm.mk, Zpz_sc02378.1.g00080.1.am.mk, Zpz_sc01341.1.g00020.1.sm.mk,
Zpz_sc01142.1.g00070.1.sm.mk, Zpz_sc01628.1.g00030.1.am.mk, Zpz_sc01352.1.g00120.1.sm.mkhc, Zpz_sc00011.1.g00710.1.am.mk, Zpz_sc00864.1.g00010.1.sm.mk, Zpz_sc00226.1.g00010.1.am.mk, Zpz_sc01317.1.g00120.1.sm.mkhc, Zpz_sc00077.1.g00690.1.sm.mk, Zpz_sc02563.1.g00110.1.am.mk, Zpz_sc01047.1.g00060.1.sm.mkhc, Zpz_sc02292.1.g00010.1.am.mk, Zpz_sc00219.1.g00140.1.am.mkhc, Zpz_sc01690.1.g00080.1.am.mk, Zpz_sc00985.1.g00110.1.sm.mkhc, Zpz_sc00316.1.g00240.1.am.mkhc, Zpz_sc04759.1.g00030.1.am.mk, Zpz_sc01572.1.g00180.1.am.mk, Zpz_sc00377.1.g00030.1.sm.mkhc, Zpz_sc00119.1.g00180.1.am.mk, Zpz_sc00077.1.g00040.1.sm.mk, Zpz_sc02268.1.g00050.1.am.mk, Zpz_sc02996.1.g00070.1.am.mkhc, Zpz_sc00267.1.g00310.1.am.mk, Zpz_sc00906.1.g00020.1.sm.mk, Zpz_sc00866.1.g00010.1.am.mk,
Zpz_sc08403.1.g00010.1.am.mk, Zpz_sc00257.1.g00060.1.sm.mk, Zpz_sc00854.1.g00290.1.sm.mk, Zpz_sc00346.1.g00540.1.am.mk, Zpz_sc02273.1.g00040.1.sm.mk, Zpz_sc00206.1.g00470.1.sm.mkhc, Zpz_sc00675.1.g00140.1.am.mk, Zpz_sc00201.1.g00260.1.am.mk, Zpz_sc00245.1.g00200.1.sm.mk, Zpz_sc06086.1.g00020.1.am.mk, Zpz_sc00003.1.g00070.1.am.mk, Zpz_sc01611.1.g00130.1.sm.mk, Zpz_sc03047.1.g00070.1.am.mk, Zpz_sc00419.1.g00150.1.sm.mkhc, Zpz_sc01122.1.g00010.1.sm.mkhc, Zpz_sc00055.1.g00050.1.sm.mk, Zpz_sc00001.1.g02480.1.am.mk, Zpz_sc00366.1.g00070.1.sm.mkhc, Zpz_sc03090.1.g00040.1.sm.mk, Zpz_sc00563.1.g00190.1.sm.mkhc, Zpz_sc01543.1.g00010.1.sm.mk, Zpz_sc01591.1.g00040.1.sm.mkhc, Zpz_sc05126.1.g00030.1.sm.mkhc, Zpz_sc00553.1.g00250.1.sm.mk, Zpz_sc05850.1.g00020.1.sm.mkhc,
Zpz_sc02706.1.g00040.1.sm.mkhc, Zpz_sc03059.1.g00060.1.am.mk, Zpz_sc02572.1.g00100.1.sm.mkhc, Zpz_sc00791.1.g00030.1.es.mkhc, Zpz_sc01559.1.g00090.1.sm.mkhc, Zpz_sc03270.1.g00020.1.sm.mkhc, Zpz_sc02409.1.g00140.1.am.mk, Zpz_sc02281.1.g00020.1.sm.mk, Zpz_sc04403.1.g00020.1.am.mk, Zpz_sc00109.1.g00380.1.am.mk, Zpz_sc00161.1.g00140.1.am.mkhc, Zpz_sc00458.1.g00040.1.sm.mkhc, Zpz_sc00190.1.g00170.1.am.mkhc, Zpz_sc02877.1.g00010.1.am.mk, Zpz_sc00576.1.g00170.1.sm.mk, Zpz_sc00253.1.g00300.1.am.mk, Zpz_sc01631.1.g00030.1.am.mk, Zpz_sc00283.1.g00170.1.sm.mkhc, Zpz_sc02378.1.g00010.1.sm.mkhc, Zpz_sc00869.1.g00090.1.am.mk, Zpz_sc00107.1.g00510.1.sm.mk, Zpz_sc00788.1.g00050.1.sm.mk, Zpz_sc00097.1.g00830.1.sm.mk, Zpz_sc04992.1.g00010.1.am.mk, Zpz_sc00378.1.g00210.1.am.mk,
Zpz_sc00264.1.g00140.1.sm.mkhc, Zpz_sc01192.1.g00060.1.am.mk, Zpz_sc00680.1.g00110.1.sm.mkhc, Zpz_sc00676.1.g00200.1.am.mk, Zpz_sc00058.1.g00850.1.sm.mk, Zpz_sc00149.1.g00510.1.am.mk, Zpz_sc00133.1.g00020.1.am.mk, Zpz_sc00252.1.g00050.1.sm.mkhc, Zpz_sc01680.1.g00140.1.am.mk, Zpz_sc02647.1.g00130.1.sm.mkhc, Zpz_sc00505.1.g00110.1.am.mk, Zpz_sc04594.1.g00020.1.am.mk, Zpz_sc00780.1.g00040.1.am.mk, Zpz_sc01496.1.g00080.1.sm.mkhc, Zpz_sc02057.1.g00090.1.sm.mkhc, Zpz_sc00746.1.g00140.1.am.mk, Zpz_sc00086.1.g00410.1.am.mk, Zpz_sc01424.1.g00040.1.am.mk, Zpz_sc01683.1.g00020.1.sm.mkhc, Zpz_sc01143.1.g00130.1.sm.mkhc, Zpz_sc00330.1.g00160.1.sm.mk, Zpz_sc01103.1.g00260.1.am.mk, Zpz_sc02785.1.g00030.1.am.mk, Zpz_sc00911.1.g00080.1.am.mkhc, Zpz_sc00986.1.g00130.1.sm.mkhc,
Zpz_sc03126.1.g00070.1.am.mk, Zpz_sc00497.1.g00260.1.am.mk, Zpz_sc00277.1.g00080.1.am.mk, Zpz_sc00068.1.g00510.1.am.mk, Zpz_sc03561.1.g00100.1.sm.mkhc, Zpz_sc02075.1.g00050.1.sm.mkhc, Zpz_sc01700.1.g00080.1.am.mk, Zpz_sc00120.1.g00560.1.sm.mkhc, Zpz_sc00368.1.g00340.1.sm.mkhc, Zpz_sc00365.1.g00250.1.sm.mkhc, Zpz_sc00179.1.g00150.1.sm.mk, Zpz_sc00022.1.g00510.1.sm.mkhc, Zpz_sc00226.1.g00220.1.am.mk, Zpz_sc01579.1.g00120.1.am.mk, Zpz_sc00887.1.g00110.1.sm.mk, Zpz_sc00706.1.g00190.1.sm.mkhc, Zpz_sc00576.1.g00210.1.sm.mk, Zpz_sc01663.1.g00090.1.sm.mkhc, Zpz_sc03527.1.g00020.1.sm.mk, Zpz_sc00854.1.g00260.1.am.mk, Zpz_sc00509.1.g00360.1.am.mk, Zpz_sc01476.1.g00060.1.sm.mk, Zpz_sc00745.1.g00250.1.sm.mkhc, Zpz_sc02442.1.g00040.1.am.mkhc, Zpz_sc00103.1.g00490.1.sm.mk,
Zpz_sc00830.1.g00090.1.am.mk, Zpz_sc00414.1.g00040.1.am.mk, Zpz_sc00663.1.g00300.1.sm.mk, Zpz_sc01158.1.g00130.1.am.mk, Zpz_sc00529.1.g00300.1.sm.mk, Zpz_sc00897.1.g00220.1.sm.mk, Zpz_sc00290.1.g00110.1.am.mk, Zpz_sc00046.1.g00900.1.sm.mkhc, Zpz_sc03281.1.g00010.1.sm.mk, Zpz_sc00468.1.g00080.1.am.mk, Zpz_sc00506.1.g00130.1.sm.mkhc, Zpz_sc04246.1.g00020.1.sm.mkhc, Zpz_sc00556.1.g00170.1.sm.mk, Zpz_sc00137.1.g00410.1.am.mk, Zpz_sc04314.1.g00020.1.am.mk, Zpz_sc04557.1.g00020.1.sm.mkhc, Zpz_sc00045.1.g00560.1.am.mk, Zpz_sc00353.1.g00040.1.am.mk, Zpz_sc00560.1.g00140.1.am.mk, Zpz_sc05022.1.g00020.1.sm.mk, Zpz_sc00302.1.g00180.1.sm.mkhc, Zpz_sc00792.1.g00190.1.am.mk, Zpz_sc00241.1.g00370.1.am.mk, Zpz_sc01556.1.g00120.1.sm.mkhc, Zpz_sc00438.1.g00320.1.sm.mk,
Zpz_sc02193.1.g00010.1.am.mk, Zpz_sc00208.1.g00120.1.sm.mkhc, Zpz_sc01360.1.g00040.1.am.mk, Zpz_sc03538.1.g00030.1.sm.mk, Zpz_sc01119.1.g00010.1.sm.mk, Zpz_sc01937.1.g00130.1.sm.mkhc, Zpz_sc02908.1.g00020.1.sm.mkhc, Zpz_sc00831.1.g00240.1.sm.mk, Zpz_sc00177.1.g00240.1.am.mk, Zpz_sc04320.1.g00020.1.sm.mk, Zpz_sc00140.1.g00390.1.am.mk, Zpz_sc00007.1.g00170.1.sm.mkhc, Zpz_sc00867.1.g00220.1.sm.mk, Zpz_sc00004.1.g01250.1.am.mk, Zpz_sc00148.1.g00550.1.sm.mkhc, Zpz_sc04280.1.g00070.1.sm.mk, Zpz_sc00363.1.g00310.1.am.mk, Zpz_sc00084.1.g00600.1.sm.mk, Zpz_sc00109.1.g00530.1.sm.mkhc, Zpz_sc00453.1.g00280.1.sm.mk, Zpz_sc02236.1.g00010.1.am.mk, Zpz_sc00232.1.g00080.1.sm.mkhc, Zpz_sc02812.1.g00100.1.am.mk, Zpz_sc01448.1.g00060.1.am.mkhc, Zpz_sc01161.1.g00200.1.sm.mkhc,
Zpz_sc00031.1.g00640.1.sm.mkhc, Zpz_sc00358.1.g00320.1.sm.mk, Zpz_sc00448.1.g00220.1.sm.mk, Zpz_sc02804.1.g00160.1.sm.mkhc, Zpz_sc01913.1.g00050.1.sm.mk, Zpz_sc01747.1.g00050.1.am.mk, Zpz_sc01534.1.g00080.1.sm.mkhc, Zpz_sc02791.1.g00020.1.sm.mk, Zpz_sc00005.1.g00070.1.am.mk, Zpz_sc01833.1.g00010.1.sm.mk, Zpz_sc02350.1.g00020.1.am.mkhc, Zpz_sc02235.1.g00040.1.am.mk, Zpz_sc03114.1.g00030.1.am.mkhc, Zpz_sc01957.1.g00020.1.sm.mk, Zpz_sc00695.1.g00070.1.am.mk, Zpz_sc02124.1.g00120.1.am.mkhc, Zpz_sc03583.1.g00060.1.am.mk, Zpz_sc00205.1.g00090.1.am.mk, Zpz_sc01445.1.g00080.1.am.mk, Zpz_sc00099.1.g00170.1.sm.mk, Zpz_sc00801.1.g00060.1.am.mk, Zpz_sc00358.1.g00170.1.sm.mkhc, Zpz_sc05480.1.g00010.1.sm.mk, Zpz_sc00450.1.g00050.1.sm.mk, Zpz_sc02454.1.g00100.1.am.mk,
Zpz_sc02852.1.g00010.1.sm.mkhc, Zpz_sc00097.1.g00070.1.am.mk, Zpz_sc02812.1.g00070.1.sm.mkhc, Zpz_sc01563.1.g00060.1.sm.mk, Zpz_sc00810.1.g00090.1.am.mk, Zpz_sc00658.1.g00230.1.sm.mkhc, Zpz_sc01727.1.g00080.1.sm.mk, Zpz_sc01655.1.g00060.1.sm.mkhc, Zpz_sc00556.1.g00180.1.sm.mk, Zpz_sc00797.1.g00170.1.sm.mkhc, Zpz_sc00891.1.g00160.1.sm.mkhc, Zpz_sc00043.1.g00280.1.es.mkhc, Zpz_sc03480.1.g00010.1.am.mk, Zpz_sc01666.1.g00010.1.sm.mkhc, Zpz_sc00692.1.g00090.1.sm.mk, Zpz_sc00015.1.g00770.1.am.mk, Zpz_sc00724.1.g00050.1.sm.mkhc, Zpz_sc00598.1.g00250.1.sm.mkhc, Zpz_sc00143.1.g00560.1.sm.mk, Zpz_sc00518.1.g00010.1.am.mk, Zpz_sc01240.1.g00130.1.sm.mk, Zpz_sc03548.1.g00020.1.sm.mkhc, Zpz_sc00842.1.g00060.1.am.mkhc, Zpz_sc01680.1.g00070.1.am.mk, Zpz_sc00244.1.g00240.1.sm.mkhc,
Zpz_sc01496.1.g00070.1.sm.mk, Zpz_sc02021.1.g00100.1.es.mkhc, Zpz_sc00111.1.g00320.1.am.mk, Zpz_sc00764.1.g00230.1.sm.mk, Zpz_sc01427.1.g00180.1.sm.mk, Zpz_sc00020.1.g01090.1.sm.mk, Zpz_sc01825.1.g00090.1.sm.mkhc, Zpz_sc00868.1.g00020.1.am.mk, Zpz_sc03054.1.g00050.1.am.mk, Zpz_sc01680.1.g00110.1.am.mk, Zpz_sc01710.1.g00080.1.am.mk, Zpz_sc00134.1.g00030.1.sm.mk, Zpz_sc02716.1.g00090.1.sm.mk, Zpz_sc02950.1.g00020.1.am.mk, Zpz_sc01761.1.g00030.1.sm.mk, Zpz_sc01130.1.g00140.1.sm.mk, Zpz_sc02688.1.g00050.1.sm.mk, Zpz_sc00236.1.g00120.1.am.mkhc, Zpz_sc01239.1.g00080.1.sm.mkhc, Zpz_sc00088.1.g00380.1.am.mk, Zpz_sc03195.1.g00010.1.sm.mk, Zpz_sc00091.1.g00460.1.sm.mkhc, Zpz_sc00083.1.g00010.1.am.mk, Zpz_sc00941.1.g00100.1.sm.mkhc, Zpz_sc01603.1.g00060.1.sm.mkhc,
Zpz_sc00835.1.g00200.1.am.mk, Zpz_sc02469.1.g00040.1.am.mk, Zpz_sc00553.1.g00300.1.sm.mkhc, Zpz_sc01352.1.g00170.1.am.mk, Zpz_sc00730.1.g00140.1.sm.mkhc, Zpz_sc02121.1.g00060.1.am.mk, Zpz_sc04785.1.g00010.1.sm.mkhc, Zpz_sc01121.1.g00090.1.sm.mk, Zpz_sc00471.1.g00310.1.am.mk, Zpz_sc00546.1.g00390.1.sm.mkhc, Zpz_sc00160.1.g00210.1.sm.mkhc, Zpz_sc03775.1.g00020.1.am.mk, Zpz_sc00336.1.g00070.1.sm.mkhc, Zpz_sc00356.1.g00150.1.sm.mkhc, Zpz_sc00721.1.g00270.1.sm.mkhc, Zpz_sc00513.1.g00130.1.sm.mk, Zpz_sc01742.1.g00130.1.am.mkhc, Zpz_sc03278.1.g00040.1.sm.mk, Zpz_sc00254.1.g00150.1.sm.mk, Zpz_sc00050.1.g00350.1.sm.mk, Zpz_sc00089.1.g00070.1.es.mkhc, Zpz_sc00407.1.g00070.1.am.mk, Zpz_sc00411.1.g00040.1.am.mk, Zpz_sc01417.1.g00110.1.sm.mkhc, Zpz_sc02984.1.g00040.1.sm.mkhc,
Zpz_sc03725.1.g00010.1.sm.mk, Zpz_sc06445.1.g00010.1.am.mk, Zpz_sc03061.1.g00010.1.sm.mkhc, Zpz_sc02025.1.g00030.1.am.mk, Zpz_sc00121.1.g00340.1.sm.mk, Zpz_sc06030.1.g00010.1.am.mk, Zpz_sc01671.1.g00140.1.sm.mkhc, Zpz_sc01025.1.g00110.1.sm.mk, Zpz_sc00026.1.g01170.1.sm.mkhc, Zpz_sc01192.1.g00240.1.sm.mk, Zpz_sc01202.1.g00100.1.am.mkhc, Zpz_sc00668.1.g00100.1.sm.mkhc, Zpz_sc03389.1.g00030.1.am.mk, Zpz_sc02865.1.g00080.1.sm.mkhc, Zpz_sc02009.1.g00170.1.sm.mkhc, Zpz_sc01998.1.g00070.1.sm.mkhc, Zpz_sc00578.1.g00200.1.am.mk, Zpz_sc00709.1.g00050.1.am.mk, Zpz_sc02434.1.g00030.1.am.mk, Zpz_sc00509.1.g00140.1.am.mk, Zpz_sc04032.1.g00020.1.sm.mkhc, Zpz_sc00012.1.g00750.1.am.mk, Zpz_sc00650.1.g00230.1.sm.mkhc, Zpz_sc02632.1.g00060.1.sm.mkhc, Zpz_sc00050.1.g00230.1.sm.mkhc,
Zpz_sc00237.1.g00430.1.am.mk, Zpz_sc00299.1.g00130.1.am.mk, Zpz_sc01011.1.g00070.1.sm.mkhc, Zpz_sc00857.1.g00100.1.sm.mkhc, Zpz_sc00097.1.g00120.1.sm.mkhc, Zpz_sc02677.1.g00060.1.sm.mkhc, Zpz_sc03566.1.g00020.1.am.mk, Zpz_sc01035.1.g00030.1.am.mk, Zpz_sc09348.1.g00010.1.am.mk, Zpz_sc02553.1.g00040.1.sm.mkhc, Zpz_sc00522.1.g00180.1.am.mk, Zpz_sc00687.1.g00340.1.sm.mk, Zpz_sc00124.1.g00160.1.sm.mkhc, Zpz_sc00027.1.g00130.1.sm.mk, Zpz_sc00661.1.g00310.1.am.mk, Zpz_sc01921.1.g00080.1.sm.mkhc, Zpz_sc00562.1.g00130.1.am.mk, Zpz_sc00445.1.g00160.1.am.mk, Zpz_sc03594.1.g00030.1.am.mk, Zpz_sc01624.1.g00020.1.sm.mk, Zpz_sc00358.1.g00430.1.sm.mkhc, Zpz_sc00101.1.g00230.1.sm.mk, Zpz_sc00712.1.g00290.1.sm.mkhc, Zpz_sc00890.1.g00180.1.am.mk, Zpz_sc01397.1.g00210.1.am.mk,
Zpz_sc00377.1.g00140.1.am.mkhc, Zpz_sc00671.1.g00260.1.sm.mk, Zpz_sc00232.1.g00180.1.sm.mkhc, Zpz_sc01196.1.g00280.1.sm.mk, Zpz_sc03282.1.g00030.1.sm.mk, Zpz_sc01047.1.g00230.1.am.mk, Zpz_sc00277.1.g00090.1.sm.mkhc, Zpz_sc00576.1.g00130.1.am.mkhc, Zpz_sc01795.1.g00150.1.sm.mk, Zpz_sc11170.1.g00010.1.am.mk, Zpz_sc00030.1.g00460.1.am.mk, Zpz_sc00438.1.g00260.1.es.mkhc, Zpz_sc01230.1.g00160.1.sm.mk, Zpz_sc06381.1.g00050.1.am.mk, Zpz_sc00687.1.g00330.1.sm.mkhc, Zpz_sc00031.1.g00750.1.sm.mk, Zpz_sc00275.1.g00260.1.sm.mkhc, Zpz_sc02292.1.g00060.1.am.mk, Zpz_sc00369.1.g00080.1.am.mk, Zpz_sc00868.1.g00100.1.es.mkhc, Zpz_sc00144.1.g00080.1.am.mk, Zpz_sc00940.1.g00240.1.sm.mkhc, Zpz_sc03882.1.g00060.1.sm.mk, Zpz_sc00140.1.g00150.1.sm.mk, Zpz_sc01662.1.g00100.1.sm.mk,
Zpz_sc03583.1.g00050.1.am.mk, Zpz_sc01633.1.g00040.1.am.mk, Zpz_sc00360.1.g00130.1.am.mk, Zpz_sc00004.1.g00700.1.sm.mkhc, Zpz_sc00355.1.g00320.1.sm.mkhc, Zpz_sc02987.1.g00080.1.am.mk, Zpz_sc03994.1.g00010.1.sm.mk, Zpz_sc00621.1.g00150.1.am.mk, Zpz_sc01675.1.g00010.1.am.mk, Zpz_sc03731.1.g00040.1.am.mk, Zpz_sc00562.1.g00100.1.am.mk, Zpz_sc03346.1.g00030.1.am.mk, Zpz_sc06917.1.g00020.1.am.mk, Zpz_sc00733.1.g00180.1.sm.mkhc, Zpz_sc02998.1.g00040.1.am.mk, Zpz_sc00120.1.g00390.1.sm.mkhc, Zpz_sc00315.1.g00020.1.sm.mkhc, Zpz_sc12155.1.g00010.1.am.mk, Zpz_sc04844.1.g00020.1.am.mk, Zpz_sc01464.1.g00090.1.sm.mkhc, Zpz_sc00645.1.g00150.1.am.mk, Zpz_sc01789.1.g00130.1.sm.mkhc, Zpz_sc00809.1.g00170.1.sm.mk, Zpz_sc00768.1.g00010.1.am.mk, Zpz_sc00889.1.g00290.1.sm.mkhc,
Zpz_sc01135.1.g00010.1.sm.mkhc, Zpz_sc01591.1.g00140.1.sm.mk, Zpz_sc02349.1.g00090.1.sm.mk, Zpz_sc00356.1.g00120.1.am.mk, Zpz_sc04431.1.g00010.1.sm.mkhc, Zpz_sc03730.1.g00020.1.sm.mkhc, Zpz_sc00446.1.g00040.1.am.mk, Zpz_sc03507.1.g00030.1.sm.mk, Zpz_sc00020.1.g00040.1.sm.mkhc, Zpz_sc03564.1.g00020.1.am.mk, Zpz_sc00282.1.g00270.1.am.mk, Zpz_sc02632.1.g00040.1.am.mk, Zpz_sc01422.1.g00180.1.sm.mk, Zpz_sc02582.1.g00020.1.sm.mkhc, Zpz_sc01449.1.g00030.1.sm.mkhc, Zpz_sc02014.1.g00010.1.sm.mk, Zpz_sc01258.1.g00060.1.sm.mkhc, Zpz_sc00183.1.g00180.1.sm.mkhc, Zpz_sc03253.1.g00050.1.sm.mkhc, Zpz_sc02480.1.g00060.1.am.mk, Zpz_sc00146.1.g00410.1.sm.mkhc, Zpz_sc02379.1.g00010.1.sm.mkhc, Zpz_sc02904.1.g00060.1.es.mkhc, Zpz_sc01695.1.g00050.1.am.mk, Zpz_sc00579.1.g00140.1.sm.mkhc,
Zpz_sc00137.1.g00080.1.am.mk, Zpz_sc02054.1.g00100.1.sm.mk, Zpz_sc01156.1.g00020.1.sm.mkhc, Zpz_sc00090.1.g00730.1.sm.mkhc, Zpz_sc00385.1.g00480.1.am.mk, Zpz_sc03468.1.g00040.1.am.mk, Zpz_sc03099.1.g00030.1.am.mk, Zpz_sc01095.1.g00190.1.am.mk, Zpz_sc00703.1.g00100.1.am.mk, Zpz_sc02009.1.g00160.1.am.mkhc, Zpz_sc02524.1.g00120.1.sm.mkhc, Zpz_sc00339.1.g00110.1.sm.mkhc, Zpz_sc00437.1.g00120.1.sm.mk, Zpz_sc00900.1.g00110.1.sm.mkhc, Zpz_sc00633.1.g00030.1.sm.mk, Zpz_sc02600.1.g00080.1.sm.mkhc, Zpz_sc02610.1.g00060.1.am.mk, Zpz_sc00836.1.g00010.1.am.mk, Zpz_sc06747.1.g00010.1.am.mk, Zpz_sc01703.1.g00130.1.sm.mk, Zpz_sc01368.1.g00170.1.am.mk, Zpz_sc01301.1.g00090.1.sm.mkhc, Zpz_sc03722.1.g00030.1.am.mk, Zpz_sc06217.1.g00020.1.am.mk, Zpz_sc02321.1.g00010.1.am.mkhc,
Zpz_sc01309.1.g00050.1.sm.mkhc, Zpz_sc01373.1.g00130.1.sm.mkhc, Zpz_sc00768.1.g00190.1.sm.mkhc, Zpz_sc02339.1.g00020.1.am.mk, Zpz_sc02994.1.g00020.1.am.mk, Zpz_sc02400.1.g00100.1.sm.mk, Zpz_sc03893.1.g00010.1.am.mk, Zpz_sc02618.1.g00080.1.am.mk, Zpz_sc04147.1.g00010.1.sm.mkhc, Zpz_sc02033.1.g00040.1.am.mkhc, Zpz_sc00461.1.g00320.1.sm.mkhc, Zpz_sc00931.1.g00010.1.am.mk, Zpz_sc04300.1.g00030.1.am.mk, Zpz_sc03074.1.g00090.1.sm.mkhc, Zpz_sc02259.1.g00090.1.sm.mkhc, Zpz_sc00124.1.g00180.1.sm.mk, Zpz_sc01682.1.g00090.1.am.mk, Zpz_sc01795.1.g00020.1.sm.mk, Zpz_sc02254.1.g00150.1.am.mk, Zpz_sc00315.1.g00320.1.am.mk, Zpz_sc00419.1.g00190.1.sm.mkhc, Zpz_sc01164.1.g00010.1.am.mk, Zpz_sc00375.1.g00460.1.am.mk, Zpz_sc00134.1.g00740.1.am.mk, Zpz_sc03085.1.g00050.1.sm.mk,
Zpz_sc01055.1.g00200.1.sm.mkhc, Zpz_sc00105.1.g00050.1.am.mk, Zpz_sc01028.1.g00060.1.am.mkhc, Zpz_sc00115.1.g00540.1.am.mkhc, Zpz_sc00386.1.g00010.1.am.mk, Zpz_sc04264.1.g00010.1.sm.mkhc, Zpz_sc03777.1.g00010.1.sm.mk, Zpz_sc01160.1.g00110.1.sm.mk, Zpz_sc00016.1.g00140.1.sm.mk, Zpz_sc00336.1.g00030.1.sm.mk, Zpz_sc02071.1.g00080.1.am.mkhc, Zpz_sc02819.1.g00030.1.sm.mkhc, Zpz_sc00635.1.g00120.1.sm.mk, Zpz_sc05997.1.g00020.1.sm.mk, Zpz_sc00908.1.g00070.1.am.mk, Zpz_sc00865.1.g00310.1.am.mk, Zpz_sc00277.1.g00260.1.sm.mkhc, Zpz_sc00315.1.g00270.1.sm.mkhc, Zpz_sc02495.1.g00070.1.sm.mk, Zpz_sc01975.1.g00070.1.sm.mk, Zpz_sc02497.1.g00100.1.am.mk, Zpz_sc00879.1.g00020.1.am.mk, Zpz_sc00880.1.g00130.1.sm.mkhc, Zpz_sc00155.1.g00190.1.sm.mk, Zpz_sc02227.1.g00110.1.sm.mkhc,
Zpz_sc02319.1.g00120.1.sm.mk, Zpz_sc04606.1.g00030.1.am.mk, Zpz_sc03758.1.g00070.1.sm.mk, Zpz_sc00561.1.g00180.1.sm.mkhc, Zpz_sc00172.1.g00160.1.sm.mk, Zpz_sc01577.1.g00090.1.am.mkhc, Zpz_sc01420.1.g00090.1.sm.mkhc, Zpz_sc00357.1.g00230.1.sm.mk, Zpz_sc00526.1.g00090.1.am.mk, Zpz_sc02751.1.g00030.1.sm.mk, Zpz_sc00001.1.g00190.1.am.mkhc, Zpz_sc00001.1.g01340.1.am.mk, Zpz_sc00146.1.g00610.1.am.mk, Zpz_sc02133.1.g00100.1.sm.mkhc, Zpz_sc00050.1.g00570.1.sm.mkhc, Zpz_sc03204.1.g00040.1.sm.mkhc, Zpz_sc00104.1.g00040.1.am.mk, Zpz_sc02618.1.g00040.1.sm.mkhc, Zpz_sc00004.1.g00070.1.am.mk, Zpz_sc00036.1.g00400.1.am.mk, Zpz_sc01700.1.g00090.1.am.mk, Zpz_sc00017.1.g01420.1.am.mkhc, Zpz_sc02636.1.g00080.1.sm.mkhc, Zpz_sc00593.1.g00090.1.sm.mk, Zpz_sc01069.1.g00130.1.am.mk,
Zpz_sc03879.1.g00040.1.am.mk, Zpz_sc00355.1.g00080.1.sm.mkhc, Zpz_sc00301.1.g00180.1.sm.mkhc, Zpz_sc01331.1.g00100.1.sm.mk, Zpz_sc00052.1.g00200.1.sm.mk, Zpz_sc00254.1.g00170.1.sm.mkhc, Zpz_sc02061.1.g00030.1.am.mk, Zpz_sc01572.1.g00150.1.am.mk, Zpz_sc00550.1.g00380.1.am.mkhc, Zpz_sc02021.1.g00010.1.am.mk, Zpz_sc01264.1.g00230.1.sm.mkhc, Zpz_sc00466.1.g00400.1.sm.mkhc, Zpz_sc04050.1.g00050.1.sm.mkhc, Zpz_sc01579.1.g00130.1.sm.mkhc, Zpz_sc02399.1.g00020.1.am.mk, Zpz_sc00935.1.g00060.1.sm.mkhc, Zpz_sc00013.1.g00730.1.am.mkhc, Zpz_sc00647.1.g00040.1.sm.mk, Zpz_sc01671.1.g00040.1.sm.mkhc, Zpz_sc00615.1.g00150.1.am.mkhc, Zpz_sc00077.1.g00730.1.am.mkhc, Zpz_sc01094.1.g00110.1.sm.mk, Zpz_sc06121.1.g00010.1.am.mk, Zpz_sc01398.1.g00020.1.am.mk, Zpz_sc01871.1.g00070.1.sm.mkhc,
Zpz_sc00767.1.g00060.1.am.mk, Zpz_sc02580.1.g00080.1.sm.mkhc, Zpz_sc01495.1.g00010.1.sm.mk, Zpz_sc00857.1.g00240.1.am.mk, Zpz_sc00836.1.g00170.1.am.mk, Zpz_sc01894.1.g00130.1.am.mk, Zpz_sc00074.1.g00170.1.sm.mk, Zpz_sc01717.1.g00120.1.am.mk, Zpz_sc05387.1.g00020.1.am.mk, Zpz_sc04368.1.g00040.1.sm.mk, Zpz_sc00026.1.g00290.1.sm.mkhc, Zpz_sc00240.1.g00220.1.sm.mk, Zpz_sc00398.1.g00100.1.sm.mkhc, Zpz_sc00823.1.g00090.1.am.mk, Zpz_sc01476.1.g00070.1.sm.mkhc, Zpz_sc01870.1.g00130.1.am.mk, Zpz_sc02000.1.g00020.1.am.mk, Zpz_sc01550.1.g00140.1.am.mk, Zpz_sc01759.1.g00020.1.sm.mkhc, Zpz_sc00785.1.g00220.1.am.mk, Zpz_sc00695.1.g00080.1.am.mk, Zpz_sc00259.1.g00240.1.sm.mk, Zpz_sc01711.1.g00070.1.sm.mk, Zpz_sc00495.1.g00210.1.am.mk, Zpz_sc03328.1.g00060.1.am.mk,
Zpz_sc01087.1.g00120.1.sm.mkhc, Zpz_sc00820.1.g00060.1.am.mk, Zpz_sc03246.1.g00090.1.am.mk, Zpz_sc00103.1.g00500.1.am.mk, Zpz_sc00796.1.g00160.1.am.mk, Zpz_sc00004.1.g01320.1.am.mk, Zpz_sc02720.1.g00050.1.sm.mk, Zpz_sc04216.1.g00020.1.am.mk, Zpz_sc00060.1.g00260.1.sm.mk, Zpz_sc01724.1.g00090.1.am.mk, Zpz_sc02678.1.g00090.1.sm.mk, Zpz_sc00148.1.g00280.1.sm.mkhc, Zpz_sc07674.1.g00010.1.am.mk, Zpz_sc00130.1.g00320.1.sm.mkhc, Zpz_sc00982.1.g00090.1.sm.mk, Zpz_sc01223.1.g00070.1.sm.mk, Zpz_sc00048.1.g00540.1.sm.mkhc, Zpz_sc00041.1.g00310.1.am.mk, Zpz_sc00167.1.g00200.1.sm.mkhc, Zpz_sc02155.1.g00150.1.sm.mkhc, Zpz_sc02964.1.g00040.1.sm.mkhc, Zpz_sc00307.1.g00200.1.am.mk, Zpz_sc00155.1.g00360.1.am.mkhc, Zpz_sc00379.1.g00010.1.sm.mkhc, Zpz_sc00271.1.g00100.1.sm.mk,
Zpz_sc00008.1.g01440.1.am.mk, Zpz_sc03442.1.g00020.1.am.mk, Zpz_sc00469.1.g00030.1.am.mk, Zpz_sc00751.1.g00150.1.sm.mk, Zpz_sc00957.1.g00120.1.sm.mkhc, Zpz_sc01776.1.g00090.1.sm.mk, Zpz_sc02276.1.g00040.1.sm.mk, Zpz_sc00269.1.g00340.1.sm.mk, Zpz_sc04370.1.g00030.1.sm.mkhc, Zpz_sc01275.1.g00090.1.sm.mk, Zpz_sc00912.1.g00100.1.sm.mkhc, Zpz_sc00241.1.g00400.1.sm.mkhc, Zpz_sc01299.1.g00170.1.sm.mk, Zpz_sc03628.1.g00030.1.am.mkhc, Zpz_sc03049.1.g00050.1.am.mk, Zpz_sc01384.1.g00080.1.sm.mkhc, Zpz_sc00782.1.g00070.1.sm.mk, Zpz_sc01287.1.g00130.1.sm.mkhc, Zpz_sc02598.1.g00050.1.sm.mk, Zpz_sc02022.1.g00020.1.sm.mk, Zpz_sc01289.1.g00140.1.am.mk, Zpz_sc00137.1.g00310.1.sm.mk, Zpz_sc04560.1.g00040.1.am.mk, Zpz_sc02548.1.g00020.1.am.mk, Zpz_sc01371.1.g00060.1.am.mk,
Zpz_sc01431.1.g00030.1.sm.mk, Zpz_sc00778.1.g00080.1.sm.mkhc, Zpz_sc00268.1.g00200.1.sm.mk, Zpz_sc04315.1.g00010.1.sm.mkhc, Zpz_sc00150.1.g00230.1.am.mk, Zpz_sc00175.1.g00680.1.sm.mk, Zpz_sc00482.1.g00010.1.am.mk, Zpz_sc03794.1.g00010.1.sm.mkhc, Zpz_sc01148.1.g00140.1.sm.mk, Zpz_sc00592.1.g00160.1.es.mkhc, Zpz_sc04950.1.g00020.1.am.mk, Zpz_sc00071.1.g00220.1.sm.mkhc, Zpz_sc00615.1.g00040.1.sm.mk, Zpz_sc01235.1.g00010.1.sm.mkhc, Zpz_sc00031.1.g00880.1.sm.mk, Zpz_sc03826.1.g00040.1.am.mk, Zpz_sc00297.1.g00190.1.sm.mk, Zpz_sc01454.1.g00140.1.sm.mkhc, Zpz_sc00117.1.g00110.1.sm.mkhc, Zpz_sc00279.1.g00340.1.am.mk, Zpz_sc02028.1.g00050.1.am.mkhc, Zpz_sc04231.1.g00020.1.am.mk, Zpz_sc00231.1.g00190.1.sm.mkhc, Zpz_sc00311.1.g00500.1.am.mk, Zpz_sc02899.1.g00030.1.am.mk,
Zpz_sc02788.1.g00080.1.am.mk, Zpz_sc00768.1.g00160.1.sm.mk, Zpz_sc00844.1.g00020.1.sm.mkhc, Zpz_sc00965.1.g00180.1.am.mk, Zpz_sc00040.1.g00590.1.sm.mk, Zpz_sc01017.1.g00050.1.sm.mk, Zpz_sc02633.1.g00070.1.am.mk, Zpz_sc00183.1.g00030.1.sm.mkhc, Zpz_sc04358.1.g00010.1.am.mk, Zpz_sc01522.1.g00070.1.sm.mkhc, Zpz_sc03098.1.g00010.1.am.mk, Zpz_sc00280.1.g00090.1.am.mk, Zpz_sc04159.1.g00020.1.am.mk, Zpz_sc02979.1.g00080.1.am.mk, Zpz_sc00772.1.g00150.1.sm.mkhc, Zpz_sc00209.1.g00220.1.am.mkhc, Zpz_sc04822.1.g00020.1.sm.mk, Zpz_sc00911.1.g00230.1.am.mk, Zpz_sc04806.1.g00020.1.am.mkhc, Zpz_sc00001.1.g03020.1.am.mkhc, Zpz_sc00856.1.g00220.1.am.mk, Zpz_sc00483.1.g00030.1.sm.mk, Zpz_sc00319.1.g00070.1.am.mk, Zpz_sc01323.1.g00180.1.sm.mk, Zpz_sc02746.1.g00030.1.sm.mk,
Zpz_sc02891.1.g00110.1.sm.mkhc, Zpz_sc00657.1.g00210.1.sm.mkhc, Zpz_sc00361.1.g00410.1.am.mk, Zpz_sc00661.1.g00220.1.sm.mk, Zpz_sc01296.1.g00130.1.sm.mkhc, Zpz_sc00030.1.g00250.1.sm.mkhc, Zpz_sc01147.1.g00180.1.am.mk, Zpz_sc00444.1.g00090.1.am.mk, Zpz_sc04565.1.g00060.1.sm.mkhc, Zpz_sc00583.1.g00030.1.sm.mk, Zpz_sc01794.1.g00040.1.am.mk, Zpz_sc00181.1.g00290.1.am.mk, Zpz_sc02842.1.g00010.1.sm.mkhc, Zpz_sc00434.1.g00350.1.am.mk, Zpz_sc00001.1.g02560.1.am.mkhc, Zpz_sc00294.1.g00210.1.am.mkhc, Zpz_sc01516.1.g00100.1.am.mk, Zpz_sc00619.1.g00130.1.am.mk, Zpz_sc00017.1.g01210.1.am.mk, Zpz_sc01178.1.g00150.1.sm.mkhc, Zpz_sc00111.1.g00230.1.am.mk, Zpz_sc00350.1.g00320.1.am.mk, Zpz_sc00962.1.g00210.1.am.mk, Zpz_sc03523.1.g00090.1.sm.mk, Zpz_sc00544.1.g00180.1.am.mk,
Zpz_sc00381.1.g00280.1.sm.mkhc, Zpz_sc00227.1.g00470.1.am.mk, Zpz_sc03825.1.g00040.1.sm.mkhc, Zpz_sc02299.1.g00050.1.sm.mk, Zpz_sc01310.1.g00030.1.sm.mkhc, Zpz_sc00012.1.g00840.1.sm.mkhc, Zpz_sc00321.1.g00060.1.sm.mkhc, Zpz_sc00003.1.g01490.1.sm.mk, Zpz_sc04982.1.g00010.1.am.mk, Zpz_sc04956.1.g00040.1.sm.mk, Zpz_sc02181.1.g00140.1.sm.mkhc, Zpz_sc02209.1.g00020.1.am.mk, Zpz_sc03897.1.g00030.1.sm.mk, Zpz_sc00110.1.g00370.1.am.mkhc, Zpz_sc00778.1.g00110.1.sm.mk, Zpz_sc04110.1.g00040.1.am.mkhc, Zpz_sc01307.1.g00170.1.am.mk, Zpz_sc02477.1.g00010.1.am.mk, Zpz_sc07608.1.g00010.1.am.mk, Zpz_sc00835.1.g00210.1.sm.mk, Zpz_sc01357.1.g00110.1.am.mk, Zpz_sc00171.1.g00140.1.sm.mkhc, Zpz_sc00148.1.g00410.1.am.mkhc, Zpz_sc00522.1.g00030.1.sm.mkhc, Zpz_sc02256.1.g00030.1.sm.mkhc,
Zpz_sc01505.1.g00080.1.sm.mk, Zpz_sc03672.1.g00020.1.am.mk, Zpz_sc01919.1.g00130.1.am.mk, Zpz_sc03416.1.g00080.1.sm.mkhc, Zpz_sc04897.1.g00040.1.am.mk, Zpz_sc01662.1.g00140.1.am.mk, Zpz_sc00379.1.g00260.1.am.mk, Zpz_sc00760.1.g00230.1.sm.mk, Zpz_sc00713.1.g00060.1.am.mkhc, Zpz_sc00935.1.g00010.1.am.mk, Zpz_sc01220.1.g00070.1.am.mk, Zpz_sc03585.1.g00020.1.sm.mkhc, Zpz_sc00763.1.g00200.1.sm.mk, Zpz_sc01442.1.g00070.1.sm.mkhc, Zpz_sc00306.1.g00330.1.sm.mkhc, Zpz_sc02991.1.g00010.1.sm.mk, Zpz_sc00058.1.g00200.1.sm.mk, Zpz_sc00282.1.g00140.1.sm.mk, Zpz_sc03780.1.g00030.1.am.mk, Zpz_sc00448.1.g00050.1.sm.mkhc, Zpz_sc00849.1.g00040.1.sm.mk, Zpz_sc05304.1.g00010.1.sm.mk, Zpz_sc00309.1.g00250.1.am.mk, Zpz_sc04323.1.g00010.1.sm.mk, Zpz_sc01809.1.g00150.1.sm.mk,
Zpz_sc04218.1.g00030.1.am.mk, Zpz_sc00244.1.g00400.1.sm.mk, Zpz_sc00124.1.g00590.1.sm.mkhc, Zpz_sc01296.1.g00240.1.es.mkhc, Zpz_sc02620.1.g00030.1.sm.mkhc, Zpz_sc01277.1.g00150.1.sm.mk, Zpz_sc02982.1.g00050.1.sm.mk, Zpz_sc01099.1.g00060.1.am.mk, Zpz_sc01365.1.g00140.1.am.mk, Zpz_sc01278.1.g00020.1.am.mkhc, Zpz_sc02007.1.g00070.1.sm.mkhc, Zpz_sc03536.1.g00030.1.sm.mk, Zpz_sc00232.1.g00550.1.am.mk, Zpz_sc00633.1.g00250.1.sm.mk, Zpz_sc01232.1.g00010.1.sm.mk, Zpz_sc01178.1.g00080.1.am.mk, Zpz_sc03048.1.g00040.1.am.mk, Zpz_sc00036.1.g00990.1.sm.mkhc, Zpz_sc00335.1.g00170.1.am.mk, Zpz_sc00364.1.g00100.1.am.mk, Zpz_sc02010.1.g00040.1.am.mk, Zpz_sc00300.1.g00030.1.sm.mkhc, Zpz_sc00336.1.g00280.1.sm.mkhc, Zpz_sc01948.1.g00050.1.sm.mkhc, Zpz_sc00087.1.g00240.1.sm.mk,
Zpz_sc00158.1.g00250.1.sm.mk, Zpz_sc00815.1.g00100.1.am.mk, Zpz_sc05037.1.g00030.1.sm.mk, Zpz_sc04543.1.g00010.1.am.mk, Zpz_sc00897.1.g00210.1.sm.mkhc, Zpz_sc04823.1.g00030.1.am.mk, Zpz_sc00007.1.g00970.1.sm.mk, Zpz_sc01208.1.g00070.1.sm.mk, Zpz_sc01010.1.g00100.1.am.mk, Zpz_sc00321.1.g00010.1.sm.mkhc, Zpz_sc00750.1.g00030.1.sm.mkhc, Zpz_sc04567.1.g00050.1.sm.mk, Zpz_sc03014.1.g00010.1.am.mk, Zpz_sc00007.1.g01680.1.sm.mkhc, Zpz_sc00485.1.g00050.1.sm.mkhc, Zpz_sc00281.1.g00340.1.sm.mk, Zpz_sc01401.1.g00040.1.sm.mkhc, Zpz_sc05528.1.g00020.1.am.mk, Zpz_sc02870.1.g00100.1.sm.mk, Zpz_sc01067.1.g00030.1.sm.mkhc, Zpz_sc00016.1.g00470.1.am.mk, Zpz_sc03083.1.g00050.1.sm.mk, Zpz_sc00024.1.g00330.1.sm.mkhc, Zpz_sc04251.1.g00010.1.sm.mk, Zpz_sc02444.1.g00020.1.sm.mkhc,
Zpz_sc01222.1.g00190.1.sm.mkhc, Zpz_sc00841.1.g00020.1.sm.mkhc, Zpz_sc01376.1.g00020.1.am.mkhc, Zpz_sc01885.1.g00100.1.am.mk, Zpz_sc00192.1.g00470.1.am.mk, Zpz_sc03016.1.g00040.1.am.mk, Zpz_sc00148.1.g00700.1.sm.mkhc, Zpz_sc00286.1.g00390.1.sm.mk, Zpz_sc00350.1.g00050.1.sm.mk, Zpz_sc00286.1.g00300.1.sm.mkhc, Zpz_sc00104.1.g00260.1.sm.mk, Zpz_sc04657.1.g00020.1.am.mk, Zpz_sc00761.1.g00070.1.sm.mk, Zpz_sc00713.1.g00010.1.sm.mk, Zpz_sc00045.1.g00430.1.sm.mkhc, Zpz_sc04493.1.g00030.1.sm.mk, Zpz_sc02225.1.g00020.1.am.mk, Zpz_sc00080.1.g00380.1.sm.mkhc, Zpz_sc01164.1.g00070.1.sm.mk, Zpz_sc00312.1.g00290.1.sm.mk, Zpz_sc00346.1.g00380.1.am.mk, Zpz_sc00608.1.g00120.1.am.mk, Zpz_sc01982.1.g00060.1.am.mk, Zpz_sc00630.1.g00050.1.sm.mk, Zpz_sc00724.1.g00030.1.am.mk
